Organism: Homo sapiens

Components:
- AMH (Anti-Muellerian hormone, UniProt P03971)
- AMHR2 (Anti-Muellerian hormone type-2 receptor, UniProt Q16671)
- SGK3 (Serine/threonine-protein kinase Sgk3, UniProt Q96BR1)

hu.MAP: huMAP3_02615.1
Evidence: machine learning method evidence used in automatic assertion (ECO:0008004)

Complex: Predicted complex AMH-AMHR2-SGK3
Complex Portal accession: CPX-22082